Phenylalanine metabolism - Clavispora lusitaniae CBS 6936
KEGG pathway clus00360
Organism: Clavispora lusitaniae CBS 6936 (Eukaryotes > Fungi > Ascomycetes > Pichiomycetes)
The steps and any description are KEGG's general ones. This genome's genes are matched to them by orthology.
Class: Metabolism > Amino acid metabolism

[Reactions]
Phenylacetic acid => 2-Hydroxyphenylacetate. Phenylacetic acid + [Reduced NADPH---hemoprotein reductase] + Oxygen <=> 2-Hydroxyphenylacetate + [Oxidized NADPH---hemoprotein reductase] + H2O (R05487, EC 1.14.14.54). Catalysed by phenylacetate 2-hydroxylase: A9F13_03g01892.
Phenylpyruvate <=> L-Phenylalanine. L-Phenylalanine + 2-Oxoglutarate <=> Phenylpyruvate + L-Glutamate (R00694, EC 2.6.1.1, 2.6.1.5, 2.6.1.57, 2.6.1.9). Catalysed by histidinol-phosphate aminotransferase: A9F13_08g00616; aromatic amino acid aminotransferase I / 2-aminoadipate transaminase: A9F13_10g00462; aromatic amino acid aminotransferase II: A9F13_25g00781; aspartate aminotransferase, cytoplasmic: A9F13_04g01782, A9F13_06g03025; aspartate aminotransferase, mitochondrial: A9F13_08g02277.
Phenylpyruvate => 2-Hydroxyphenylacetate. Phenylpyruvate + Oxygen <=> 2-Hydroxyphenylacetate + CO2 (R01372, EC 1.13.11.27). Catalysed by 4-hydroxyphenylpyruvate dioxygenase: A9F13_16g00869.
Phenylpyruvate => Phenylacetaldehyde. Phenylpyruvate <=> Phenylacetaldehyde + CO2 (R01377, EC 4.1.1.-). Catalysed by phenylpyruvate decarboxylase: A9F13_09g00330.
2-Phenylacetamide => Phenylacetic acid. 2-Phenylacetamide + H2O <=> Phenylacetic acid + Ammonia (R02540, EC 3.5.1.4). Catalysed by amidase: A9F13_02g03861, A9F13_09g02695, A9F13_12g01892, A9F13_24g00330.
L-Phenylalanine <=> Phenylpyruvate. L-Phenylalanine + Pyruvate <=> Phenylpyruvate + L-Alanine (R00692, EC 2.6.1.58). Catalysed by aromatic amino acid aminotransferase II: A9F13_25g00781.
Phenethylamine <=> Phenylacetaldehyde. Phenethylamine + Oxygen + H2O <=> Phenylacetaldehyde + Ammonia + Hydrogen peroxide (R02613, EC 1.4.3.21). Catalysed by primary-amine oxidase: A9F13_05g01507, A9F13_10g00308.
